Organism: Homo sapiens

Predicted complexes listed under this subunit:
1. [this subunit], TAS2R14 [hu.MAP3]

Subunit: MT-ATP8